Transport, Outer Membrane in Rhodopirellula baltica SH 1
Subsystem of EMBL GEMs Rhodopirellula baltica SH 1, a genome-scale metabolic model of Rhodopirellula baltica SH 1. It holds 10 reactions and 2 genes.
The model file names no subsystems; reactions are grouped by the subsystem or pathway that their identifiers have in BiGG, VMH, KEGG or MetaCyc, so a group may be only a fragment of its pathway.

1. Ketogluconate transport via diffusion  extracellular to periplasm (2DHGLCNtex)
   2-Dehydro-D-gluconate [extracellular space] <=> 2-Dehydro-D-gluconate [periplasm]

2. 3OXOADPt LPAREN ex RPAREN (3OXOADPt_ex)
   3-Oxoadipate [extracellular space] <=> 3-Oxoadipate [periplasm]

3. 4-Hydroxybenzoate transport (extracellular) (4HBZtex)
   4-Hydroxybenzoate [extracellular space] <=> 4-Hydroxybenzoate [periplasm]
   Genes: NP_867347.1

4. Arsenate transporter (extracellular to periplasm) (ASO4tex)
   Arsenate [extracellular space] <=> Arsenate [periplasm]
   Genes: NP_867347.1

5. Butanol transport via diffusion (extracellular to periplasm) (BTOHtex)
   Butanol [extracellular space] <=> Butanol [periplasm]
   Genes: NP_867347.1

6. Guanine transport via diffusion (extracellular to periplasm) (GUAtex)
   Guanine [extracellular space] <=> Guanine [periplasm]
   Genes: NP_867347.1

7. 4-hydroxyphenylacetate transport via diffusion (extracellular to periplasm) (HPAtex)
   4-Hydroxyphenylacetate [extracellular space] <=> 4-Hydroxyphenylacetate [periplasm]
   Genes: NP_868724.1

8. KDO(2)-lipid IV A transport via vector (periplasm to extracellular) (K2L4Atex)
   KDO(2)-lipid IV(A) [periplasm] => KDO(2)-lipid IV(A) [extracellular space]

9. Oxalate:Formate antiporter (extracellular to periplasm) (OXFOtex)
   Oxalate [extracellular space] <=> Oxalate [periplasm]
   Genes: NP_867347.1

10. Toluene  outer membrane porin transport (TOLtex)
   Toluene [extracellular space] <=> Toluene [periplasm]
   Genes: NP_867347.1